Chlorocyclohexane and chlorobenzene degradation - Pseudarthrobacter sulfonivorans
KEGG pathway psul00361
Organism: Pseudarthrobacter sulfonivorans (Prokaryotes > Bacteria > Actinomycetota > Pseudarthrobacter)
Projected from a reference pathway through KEGG orthologs, so not all of it need apply to this organism.
Class: Metabolism > Xenobiotics biodegradation and metabolism

Reactions:
* 2-Chloromaleylacetate => 2-Maleylacetate. 2-Chloromaleylacetate + NADH <=> 2-Maleylacetate + NAD+ + Cl- (R05355, EC 1.3.1.32). Catalysed by maleylacetate reductase: AU252_01495.
* 2,5-Dichloro-carboxymethylenebut-2-en-4-olide => 2,5-Dichloro-4-oxohex-2-enedioate. 2,5-Dichloro-carboxymethylenebut-2-en-4-olide + H2O <=> 2,5-Dichloro-4-oxohex-2-enedioate (R06835, EC 3.1.1.45). Catalysed by carboxymethylenebutenolidase: AU252_20630, AU252_14985.
* 2,5-Dichloro-4-oxohex-2-enedioate => 2-Chloro-3-oxoadipate. 2,5-Dichloro-4-oxohex-2-enedioate + 2 NADH + 2 H+ <=> 2-Chloro-3-oxoadipate + Hydrochloric acid + 2 NAD+ (R06848, EC 1.3.1.32). Catalysed by maleylacetate reductase: AU252_01495.
* cis-2-Chloro-4-carboxymethylenebut-2-en-1,4-olide => 2-Chloromaleylacetate. cis-2-Chloro-4-carboxymethylenebut-2-en-1,4-olide + H2O <=> 2-Chloromaleylacetate (R05511, EC 3.1.1.45). Catalysed by carboxymethylenebutenolidase: AU252_20630, AU252_14985.
* trans-4-Carboxymethylenebut-2-en-4-olide => 2-Maleylacetate. trans-4-Carboxymethylenebut-2-en-4-olide + H2O <=> 2-Maleylacetate (R06838, EC 3.1.1.45). Catalysed by carboxymethylenebutenolidase: AU252_20630, AU252_14985.
* 4-Chlorocatechol => 3-Chloro-cis,cis-muconate. 4-Chlorocatechol + Oxygen <=> 3-Chloro-cis,cis-muconate (R04258, EC 1.13.11.1). Catalysed by catechol 1,2-dioxygenase: AU252_00595, AU252_22730.
* cis-4-Carboxymethylenebut-2-en-4-olide => 2-Maleylacetate. cis-4-Carboxymethylenebut-2-en-4-olide + H2O <=> 2-Maleylacetate (R03893, EC 3.1.1.45). Catalysed by carboxymethylenebutenolidase: AU252_20630, AU252_14985.
* Protoanemonin => cis-Acetylacrylate. Protoanemonin + H2O <=> cis-Acetylacrylate (R05510, EC 3.1.1.45). Catalysed by carboxymethylenebutenolidase: AU252_20630, AU252_14985.
* 4-Chlorocatechol => 5-Chloro-2-hydroxymuconic semialdehyde. 4-Chlorocatechol + Oxygen <=> 5-Chloro-2-hydroxymuconic semialdehyde (R05406, EC 1.13.11.2). Catalysed by catechol 2,3-dioxygenase: AU252_19380.
* Tetrachlorocatechol => Tetrachloro-cis,cis-muconate. Tetrachlorocatechol + Oxygen <=> Tetrachloro-cis,cis-muconate (R09134, EC 1.13.11.1). Catalysed by catechol 1,2-dioxygenase: AU252_00595, AU252_22730.
* 2,3,5-Trichlorodienelactone => 2,3,5-Trichloromaleylacetate. 2,3,5-Trichlorodienelactone + H2O <=> 2,3,5-Trichloromaleylacetate (R09136, EC 3.1.1.45). Catalysed by carboxymethylenebutenolidase: AU252_20630, AU252_14985.
* 2,3,5-Trichloromaleylacetate => 2,4-Dichloro-3-oxoadipate. 2,3,5-Trichloromaleylacetate + 2 NADH + 2 H+ <=> 2,4-Dichloro-3-oxoadipate + 2 NAD+ + Hydrochloric acid (R09137, EC 1.3.1.32). Catalysed by maleylacetate reductase: AU252_01495.
* 2,3,5-Trichloromaleylacetate => 2,4-Dichloro-3-oxoadipate. 2,3,5-Trichloromaleylacetate + 2 NADPH + 2 H+ <=> 2,4-Dichloro-3-oxoadipate + 2 NADP+ + Hydrochloric acid (R09138, EC 1.3.1.32). Catalysed by maleylacetate reductase: AU252_01495.
